Organism: Rattus norvegicus (translated from human by orthology)

Regulation collected from pathway and interaction resources:
1. Casp3 (Caspase-3) inhibits [this gene product] [HPRD, SIGNOR, SPIKE; PMID 12181742, 18708362]
2. A6J4J4 acts on [this gene product] [SPIKE; PMID 17525332]
3. A6KPK3 activates [this gene product] [HPRD, PhosphoSite, SIGNOR, iPTMnet; PMID 7231784]
4. Tnf (Tumor necrosis factor) activates [this gene product] [SPIKE; PMID 16403949]
5. Sp1 (Transcription factor Sp1) induces transcription of [this gene product] [ExTRI, TRRUST, DoRothEA confidence D; PMID 22019592, 22615874, 23386123]
6. Foxp3 regulates transcription of [this gene product] [HTRIdb; PMID 20554955]
7. Hdac1 (Histone deacetylase 1) represses transcription of [this gene product] [TRRUST; PMID 23386123]
8. Binding partners, no direction known: Hmga1 [HINT, Lit-BM-17; PMID 18850631, 35271311]; Kmt2a [ELM, HINT, SPIKE; PMID 22327296, 25082813, 25305204, 29997176, 18598942]; Pogz [ELM, HINT; PMID 26245978, 29997176]; Rbbp8 [DIP, IntAct; PMID 22773103]; Srsf1 [HPRD, Lit-BM-17; PMID 9885563]

Target: Psip1
Identifier: F7FJ14